Organism: Petrotoga sibirica. Proteins placed by automatic annotation (unreviewed entries).

Sub-pathway: 2-oxobutanoate from pyruvate
Step 1 of 3: (R)-citramalate synthase (EC 2.3.3.21). Genes: C8D74_12112 (A0A4R8EFE5)
  pyruvate + acetyl-CoA + H2O = (3R)-citramalate + CoA + H(+) [RHEA:19045]

Sub-pathway: L-isoleucine from 2-oxobutanoate
Step 1 of 4: acetolactate synthase (EC 2.2.1.6). Genes: C8D74_12118 (A0A4R8EEF4), C8D74_12119 (A0A4V3GP77)
  2 pyruvate + H(+) = (2S)-2-acetolactate + CO2 [RHEA:25249]
Step 2 of 4: ketol-acid reductoisomerase (NADP(+)) (EC 1.1.1.86); ketol-acid reductoisomerase [NAD(P)(+)] (EC 1.1.1.383). Genes: ilvC (C8D74_12117, A0A4R8EKA5)
  (2R)-2,3-dihydroxy-3-methylbutanoate + NADP(+) = (2S)-2-acetolactate + NADPH + H(+) [RHEA:22068]
  (2R,3R)-2,3-dihydroxy-3-methylpentanoate + NADP(+) = (S)-2-ethyl-2-hydroxy-3-oxobutanoate + NADPH + H(+) [RHEA:13493]
Step 3 of 4: dihydroxy-acid dehydratase (EC 4.2.1.9). Genes: ilvD (C8D74_12120, A0A4R8EEF8)
  (2R)-2,3-dihydroxy-3-methylbutanoate = 3-methyl-2-oxobutanoate + H2O [RHEA:24809]
  (2R,3R)-2,3-dihydroxy-3-methylpentanoate = (S)-3-methyl-2-oxopentanoate + H2O [RHEA:27694]

Pathway: L-isoleucine biosynthesis (amino-acid biosynthesis) in Petrotoga sibirica.
